A KEGG organism pathway
Organism: Dermacoccus nishinomiyaensis (Prokaryotes > Bacteria > Actinomycetota > Dermacoccus)
The steps and any description are KEGG's general ones. This genome's genes are matched to them by orthology.

[Reactions]
  di-trans,poly-cis-Undecaprenyl diphosphate => di-trans,poly-cis-Undecaprenyl phosphate. di-trans,poly-cis-Undecaprenyl diphosphate + H2O <=> di-trans,poly-cis-Undecaprenyl phosphate + Orthophosphate (R05627, EC 3.6.1.27). Catalysed by undecaprenyl-diphosphatase: HX89_05455.
  UDP-N-acetyl-D-glucosamine + di-trans,poly-cis-Undecaprenyl phosphate => N-Acetyl-alpha-D-glucosaminyl-diphospho-ditrans,octacis-undecaprenol. UDP-N-acetyl-D-glucosamine + di-trans,poly-cis-Undecaprenyl phosphate <=> N-Acetyl-alpha-D-glucosaminyl-diphospho-ditrans,octacis-undecaprenol + UMP (R12859, EC 2.7.8.33). Catalysed by UDP-GlcNAc:undecaprenyl-phosphate/decaprenyl-phosphate GlcNAc-1-phosphate transferase: HX89_04810.

[Other genes on the map]
  HX89_02490: hypothetical protein [K01005; EC 2.7.8.-]

Name of this pathway: Teichoic acid biosynthesis - Dermacoccus nishinomiyaensis
KEGG pathway dni00552
Class: Metabolism > Glycan biosynthesis and metabolism
